Pathway: Porphyrin metabolism - Tenebrio molitor (yellow mealworm)
KEGG pathway tmol00860
Organism: Tenebrio molitor (yellow mealworm) (Eukaryotes > Animals > Insects > Coleoptera)
Derived from the reference map by orthology, which does not show that the pathway is active here.
Only part of this genome's gene assignments is listed here.
Class: Metabolism > Metabolism of cofactors and vitamins

[Heme biosynthesis, animals and fungi, glycine => heme (module M00868, complete in this genome)]
Step 1: Glycine => 5-Aminolevulinate. Succinyl-CoA + Glycine <=> 5-Aminolevulinate + CoA + CO2 (R00830, EC 2.3.1.37). Catalysed by 5-aminolevulinate synthase: Alas (138140423).
Step 2: 5-Aminolevulinate => Porphobilinogen. 2 5-Aminolevulinate <=> Porphobilinogen + 2 H2O (R00036, EC 4.2.1.24). Catalysed by porphobilinogen synthase: Pbgs (138123909).
Step 3: Porphobilinogen => Hydroxymethylbilane. 4 Porphobilinogen + H2O <=> Hydroxymethylbilane + 4 Ammonia (R00084, EC 2.5.1.61). Catalysed by hydroxymethylbilane synthase: l(3)02640 (138130752).
Step 4: Hydroxymethylbilane => Uroporphyrinogen III. Hydroxymethylbilane <=> Uroporphyrinogen III + H2O (R03165, EC 4.2.1.75). Catalysed by uroporphyrinogen-III synthase: 138126813.
Step 5: Uroporphyrinogen III => Coproporphyrinogen III. Uroporphyrinogen III <=> Coproporphyrinogen III + 4 CO2 (R03197, EC 4.1.1.37). Catalysed by uroporphyrinogen decarboxylase: Urod (138139934).
Step 6: Coproporphyrinogen III => Protoporphyrinogen IX. Coproporphyrinogen III + Oxygen <=> Protoporphyrinogen IX + 2 CO2 + 2 H2O (R03220, EC 1.3.3.3). Catalysed by coproporphyrinogen III oxidase: Coprox (138135128).
Step 7: Protoporphyrinogen IX => Protoporphyrin. Protoporphyrinogen IX + 3 Oxygen <=> Protoporphyrin + 3 Hydrogen peroxide (R03222, EC 1.3.3.4). Catalysed by protoporphyrinogen/coproporphyrinogen III oxidase: Ppox (138135866).
Step 8: Protoporphyrin => Heme. Protoporphyrin + Fe2+ <=> Heme + 2 H+ (R00310, EC 4.98.1.1). Catalysed by protoporphyrin/coproporphyrin ferrochelatase: FeCH (138139921).

[Heme biosynthesis, bacteria, glutamyl-tRNA => coproporphyrin III => heme (module M00926, partly present)]
Step 1: L-Glutamyl-tRNA(Glu) => (S)-4-Amino-5-oxopentanoate. Reaction R04109.
Step 2: (S)-4-Amino-5-oxopentanoate => 5-Aminolevulinate. Reaction R02272.
Step 3: 5-Aminolevulinate => Porphobilinogen. Reaction R00036 (Pbgs), as in step 2 of module M00868.
Step 4: Porphobilinogen => Hydroxymethylbilane. Reaction R00084 (l(3)02640), as in step 3 of module M00868.
Step 5: Hydroxymethylbilane => Uroporphyrinogen III. Reaction R03165 (138126813), as in step 4 of module M00868.
Step 6: Uroporphyrinogen III => Coproporphyrinogen III. Reaction R03197 (Urod), as in step 5 of module M00868.
Step 7: Coproporphyrinogen III => Coproporphyrin III. Coproporphyrinogen III + 3 Oxygen <=> Coproporphyrin III + 3 Hydrogen peroxide (R04178, EC 1.3.3.15). Catalysed by protoporphyrinogen/coproporphyrinogen III oxidase: Ppox.
Step 8: Coproporphyrin III => Fe-coproporphyrin III. Fe-coproporphyrin III + 2 H+ <=> Coproporphyrin III + Fe2+ (R11329, EC 4.99.1.9). Catalysed by protoporphyrin/coproporphyrin ferrochelatase: FeCH.
Step 9: Fe-coproporphyrin III => Heme. Reaction R11522.

[Further reactions]
* L-Glutamate => L-Glutamyl-tRNA(Glu). tRNA(Glu) + L-Glutamate + ATP <=> L-Glutamyl-tRNA(Glu) + Diphosphate + AMP (R05578, EC 6.1.1.17). Catalysed by glutamyl-tRNA synthetase: GluRS-m (138130062); bifunctional glutamyl/prolyl-tRNA synthetase: GluProRS (138122594).
* Cob(II)yrinate a,c diamide => Adenosyl cobyrinate a,c diamide. 2 ATP + 2 Cob(II)yrinate a,c diamide + [Reduced NADPH---hemoprotein reductase] <=> 2 Triphosphate + 2 Adenosyl cobyrinate a,c diamide + [Oxidized NADPH---hemoprotein reductase] (R12184, EC 2.5.1.17). Catalysed by cob(I)alamin adenosyltransferase: 138127202.
* Cob(I)yrinate a,c diamide => Adenosyl cobyrinate a,c diamide. Cob(I)yrinate a,c diamide + ATP <=> Adenosyl cobyrinate a,c diamide + Triphosphate (R05220, EC 2.5.1.17). Catalysed by cob(I)alamin adenosyltransferase: 138127202.
* Uroporphyrinogen I => Coproporphyrinogen I. Uroporphyrinogen I <=> Coproporphyrinogen I + 4 CO2 (R04972, EC 4.1.1.37). Catalysed by uroporphyrinogen decarboxylase: Urod.
* Fe2+ => Fe3+. Oxygen + 4 Fe2+ + 4 H+ <=> 4 Fe3+ + 2 H2O (R00078, EC 1.16.3.1). Catalysed by ferritin heavy chain: Fer3HCH (138134284), 138135259; frataxin: fh (138136580).
* Biliverdin => Bilirubin. Bilirubin + NAD+ <=> Biliverdin + NADH + H+ (R02391, EC 1.3.1.24). Catalysed by biliverdin reductase / flavin reductase: 138123682.
* Bilirubin => Bilirubin beta-diglucuronide. 2 UDP-glucuronate + Bilirubin <=> 2 UDP + Bilirubin beta-diglucuronide (R02389, EC 2.4.1.17). Catalysed by glucuronosyltransferase: 138126027, 138130291, 138136672.
* Bilirubin beta-diglucuronide => D-Urobilinogen. Bilirubin beta-diglucuronide + 2 H2O + 3 Reduced acceptor <=> D-Urobilinogen + 2 D-Glucuronate + 3 Acceptor (R04979, EC 3.2.1.31). Catalysed by beta-glucuronidase: 138138118, 138138119, 138138192.
* Biliverdin => Bilirubin. Bilirubin + NADP+ <=> Biliverdin + NADPH + H+ (R02393, EC 1.3.1.24). Catalysed by biliverdin reductase / flavin reductase: 138123682.
* Heme => Cytochrome c. Cytochrome c <=> Apocytochrome c + Heme (R02480, EC 4.4.1.17). Catalysed by cytochrome c heme-lyase: Cchl (138125841).
* Heme => Heme O. Heme + H2O + trans,trans-Farnesyl diphosphate <=> Heme O + Diphosphate (R07411, EC 2.5.1.141). Catalysed by heme o synthase: Cox10 (138125686).
* Heme O => Heme A. Heme O + H2O + 2 Acceptor <=> Heme A + 2 Reduced acceptor (R07412, EC 1.17.99.9). Catalysed by heme a synthase: 138134650.
* Cob(I)alamin => Cobamide coenzyme. ATP + Cob(I)alamin <=> Triphosphate + Cobamide coenzyme (R01492, EC 2.5.1.17). Catalysed by cob(I)alamin adenosyltransferase: 138127202.
* Cobinamide => Adenosyl cobinamide. ATP + Cobinamide <=> Triphosphate + Adenosyl cobinamide (R07268, EC 2.5.1.17). Catalysed by cob(I)alamin adenosyltransferase: 138127202.

[Modules complete in this genome]
* Heme biosynthesis, animals and fungi, glycine => heme (M00868)
